DNA replication in Phytohabitans houttuyneae

Class: Genetic information processing. Proteins placed by automatic annotation (unreviewed entries).

Member: ribonucleoside-diphosphate reductase (EC 1.17.4.1). Genes: Phou_064330 (A0A6V8KAI4), nrdB (Phou_064340, A0A6V8KEM0)
  a 2'-deoxyribonucleoside 5'-diphosphate + [thioredoxin]-disulfide + H2O = a ribonucleoside 5'-diphosphate + [thioredoxin]-dithiol [RHEA:23252]
